Coenzyme metabolism > iron-sulfur cluster assembly machinery > plastidial SUF system > assembly phase > SUF-SE sulfur transfer complex > cysteine desulfurase component NFS2
Zostera marina, MapMan bin assignment (PLAZA 5.0)

Identifier: 7.11.1.1.2.1
Parent bin: Coenzyme metabolism > iron-sulfur cluster assembly machinery > plastidial SUF system > assembly phase > SUF-SE sulfur transfer complex

Genes assigned to this bin (1):
- Zosma02g07300
